GMP biosynthesis in Pseudohongiella acticola

Class: Purine metabolism. Proteins placed by automatic annotation (unreviewed entries).

Sub-pathway: GMP from XMP (L-Gln route)
Step 1 of 1: GMP synthase (glutamine-hydrolyzing) (EC 6.3.5.2). Genes: guaA (PHACT_02865, A0A1E8CIH1)
  XMP + L-glutamine + ATP + H2O = GMP + L-glutamate + AMP + diphosphate + 2 H(+) [RHEA:11680]
